Organism: Eubucco bourcierii. Proteins placed by automatic annotation (unreviewed entries).

Member: aminocarboxymuconate-semialdehyde decarboxylase (EC 4.1.1.45). Genes: Acmsd (EUBBOU_R09720, A0A7K8XRI3)
  (2Z,4Z)-2-amino-3-carboxymuconate 6-semialdehyde + H(+) = 2-aminomuconate 6-semialdehyde + CO2 [RHEA:16557]

Pathway: quinolate metabolism (secondary metabolite metabolism) in Eubucco bourcierii.
